RNA biosynthesis > RNA polymerase II-dependent transcription > transcription co-activation > SAGA complex > DUB histone deubiquitinating module > component SGF11
Solanum tuberosum, MapMan bin assignment (PLAZA 5.0)

Identifier: 15.3.4.3.2.1
Parent bin: RNA biosynthesis > RNA polymerase II-dependent transcription > transcription co-activation > SAGA complex > DUB histone deubiquitinating module

Genes assigned to this bin (1):
- LOC102594127 (ataxin-7-like protein 3)
